Organism: Burkholderia lata. Proteins placed by automatic annotation (unreviewed entries).

Sub-pathway: 7,8-dihydrofolate from 2-amino-4-hydroxy-6-hydroxymethyl-7,8-dihydropteridine diphosphate and 4-aminobenzoate
Step 1 of 2: dihydropteroate synthase (EC 2.5.1.15). Genes: Bcep18194_A4440 (Q39HN0)
  (7,8-dihydropterin-6-yl)methyl diphosphate + 4-aminobenzoate = 7,8-dihydropteroate + diphosphate [RHEA:19949]
Step 2 of 2: tetrahydrofolate synthase (EC 6.3.2.17); dihydrofolate synthase (EC 6.3.2.12). Genes: Bcep18194_B2121 (Q393Y4)
  (6S)-5,6,7,8-tetrahydrofolyl-(gamma-L-Glu)(n) + L-glutamate + ATP = (6S)-5,6,7,8-tetrahydrofolyl-(gamma-L-Glu)(n+1) + ADP + phosphate + H(+) [RHEA:10580]
  7,8-dihydropteroate + L-glutamate + ATP = 7,8-dihydrofolate + ADP + phosphate + H(+) [RHEA:23584]
  10-formyltetrahydrofolyl-(gamma-L-Glu)(n) + L-glutamate + ATP = 10-formyltetrahydrofolyl-(gamma-L-Glu)(n+1) + ADP + phosphate + H(+) [RHEA:51904]
  (6R)-5,10-methylenetetrahydrofolyl-(gamma-L-Glu)(n) + L-glutamate + ATP = (6R)-5,10-methylenetetrahydrofolyl-(gamma-L-Glu)(n+1) + ADP + phosphate + H(+) [RHEA:51912]

Sub-pathway: 5,6,7,8-tetrahydrofolate from 7,8-dihydrofolate
Step 1 of 1: dihydrofolate reductase (EC 1.5.1.3). Genes: Bcep18194_A4196 (Q39IC3)
  (6S)-5,6,7,8-tetrahydrofolate + NADP(+) = 7,8-dihydrofolate + NADPH + H(+) [RHEA:15009]

Not placed at a step:
Other members. Genes: Bcep18194_A3844 (Q39JC3)

Pathway: tetrahydrofolate biosynthesis (cofactor biosynthesis) in Burkholderia lata.
